L-methionine biosynthesis via de novo pathway in Paenibacillus thalictri

Class: Amino-acid biosynthesis. Proteins placed by automatic annotation (unreviewed entries).

Sub-pathway: L-homoserine from L-aspartate
Step 1 of 3: aspartate kinase (EC 2.7.2.4). Genes: dapG (EYB31_16715, A0A4Q9DQC5), EYB31_09850 (A0A4Q9DVZ8)
  L-aspartate + ATP = 4-phospho-L-aspartate + ADP [RHEA:23776]
Step 2 of 3: aspartate-semialdehyde dehydrogenase (EC 1.2.1.11). Genes: asd (EYB31_16710, A0A4Q9DQW0)
  L-aspartate 4-semialdehyde + phosphate + NADP(+) = 4-phospho-L-aspartate + NADPH + H(+) [RHEA:24284]
Step 3 of 3: homoserine dehydrogenase (EC 1.1.1.3). Genes: EYB31_01015 (A0A4Q9DYT9)
  L-homoserine + NADP(+) = L-aspartate 4-semialdehyde + NADPH + H(+) [RHEA:15761]

Sub-pathway: L-methionine from L-homocysteine (MetE route)
Step 1 of 1: 5-methyltetrahydropteroyltriglutamate--homocysteine S-methyltransferase (EC 2.1.1.14). Genes: metE (EYB31_24690, A0A4Q9DJF7)
  5-methyltetrahydropteroyltri-L-glutamate + L-homocysteine = tetrahydropteroyltri-L-glutamate + L-methionine [RHEA:21196]

Sub-pathway: L-methionine from L-homocysteine (MetH route)
Step 1 of 1: methionine synthase (EC 2.1.1.13). Genes: metH (EYB31_07290, A0A4Q9DVT9)
  (6S)-5-methyl-5,6,7,8-tetrahydrofolate + L-homocysteine = (6S)-5,6,7,8-tetrahydrofolate + L-methionine [RHEA:11172]

Sub-pathway: O-acetyl-L-homoserine from L-homoserine
Step 1 of 1: homoserine O-acetyltransferase (EC 2.3.1.31). Genes: metA (EYB31_34080, A0A4Q9DGT6)
  L-homoserine + acetyl-CoA = O-acetyl-L-homoserine + CoA [RHEA:13701]
